Defa34
Organism: Mus musculus (translated from human by orthology)
Evidence: text mining, prediction, high-throughput screens or automatic expansion of pathway diagrams; not curated as such by hand
Identifier: D3Z0J0

Text-mined or predicted regulation:
- Spi1 (Transcription factor PU.1) induces transcription of Defa34 [ExTRI; PMID 16709851]
- Transcription factors without a cited paper, each regulates transcription of Defa34: Ctcf, Esr1, Foxa1, Gata3, Stat1 [PAZAR, DoRothEA confidence D]; E2f1 [RegNetwork, TRED, DoRothEA confidence D]